MapMan bin: Protein biosynthesis > translation initiation > Pre-Initiation Complex (PIC) module > eIF3 mRNA-to-PIC binding complex > component eIF3l
Species: Davidia involucrata
Database: MapMan bin assignment (PLAZA 5.0)
Identifier: 17.4.1.3.12
Parent bin: Protein biosynthesis > translation initiation > Pre-Initiation Complex (PIC) module > eIF3 mRNA-to-PIC binding complex

Genes assigned to this bin (3):
- Dinv14234
- Dinv14235
- Dinv30261
